Phospholipid metabolism in Micromonospora palomenae

Class: Lipid metabolism. Proteins placed by automatic annotation (unreviewed entries).

Member: phosphate acyltransferase (EC 2.3.1.274). Genes: plsX (FHX75_15239, A0A561VHS8)
  a fatty acyl-[ACP] + phosphate = an acyl phosphate + holo-[ACP] [RHEA:42292]
Other members. Genes: FHX75_1448 (A0A561VJE5), FHX75_111000 (A0A561WVJ2)
